LPS core biosynthesis in Bordetella trematum

Class: Bacterial outer membrane biogenesis. Proteins placed by automatic annotation (unreviewed entries).

Member: lipid IVA 3-deoxy-D-manno-octulosonic acid transferase (EC 2.4.99.12). Genes: kdtA (SAMEA3906487_01367, A0A157SE47)
  lipid IVA (E. coli) + CMP-3-deoxy-beta-D-manno-octulosonate = alpha-Kdo-(2->6)-lipid IVA (E. coli) + CMP + H(+) [RHEA:28066]
Member: 3-deoxy-D-manno-octulosonic acid kinase (EC 2.7.1.166). Genes: kdkA (SAMEA3906487_03800, A0A157STL4)
  an alpha-Kdo-(2->6)-lipid IVA + ATP = a 4-O-phospho-alpha-Kdo-(2->6)-lipid IVA + ADP + H(+) [RHEA:74271]
